Sterol biosynthesis

Organism: Coffea canephora
Source: Plant Reactome R-CCN-1119370; GO: sterol biosynthetic process (GO:0016126)

Inferred computationally, by protein orthology, from the curated rice pathway; names of forms and residue numbers follow that pathway's proteins.

Parent pathway: Secondary metabolism

Steps, following the curated links (steps without a link are placed after those that make their inputs):

Step 1. Farnesyl-diphosphate farnesyltransferase
FAPP => PPi + PSQPP
Compartment: cytosol
Catalyst: GSCOC_T00013343001, obsolete farnesyl-diphosphate farnesyltransferase activity (EC 2.5.1.21)
Where:
  FAPP = 2-trans,6-trans-farnesyl diphosphate(3-)
  PSQPP = presqualene diphosphate
Leads to: step 2

Step 2. presqualene diphosphate+NAD(P)H->squalene+NAD(P)++diphosphate
PSQPP + NAD(P)H => SQNE + NAD(P)+ + PPi
Compartment: cytosol
Catalyst: GSCOC_T00013343001, obsolete farnesyl-diphosphate farnesyltransferase activity (EC 2.5.1.21)
Where:
  NAD(P)H = any of NADH, NADPH
  SQNE = squalene
  NAD(P)+ = any of NAD+, NADP+

Step 3. Cycloartenol synthase
SQOX => cycloartenol
Compartment: cytosol
Catalyst: Homologues of cycloartenol synthase (LOC_OS11G18340.1), cycloartenol synthase activity (EC 5.4.99.8)
Where:
  SQOX = (S)-2,3-epoxysqualene
  Homologues of cycloartenol synthase (LOC_OS11G18340.1) = any of GSCOC_T00040517001, GSCOC_T00031761001
Leads to: step 4

Step 4. S-adenosyl-L-methionine+cycloartenol->S-adenosyl-L-homocysteine+24-methylenecycloartenol
AdoMet + cycloartenol => AdoHcy + 24-methylenecycloartenol
Compartment: cytosol
Catalyst: GSCOC_T00025211001, sterol 24-C-methyltransferase activity (EC 2.1.1.41)
Where:
  AdoMet = S-adenosyl-L-methionine zwitterion
  AdoHcy = S-adenosyl-L-homocysteine zwitterion

Step 5. (4alpha)-methyl-(5alpha)-ergosta-8,14,24(28)-trien-3beta-ol+NADPH->4alpha-methylfecosterol+NADP+
(4alpha)-methyl-(5alpha)-ergosta-8,14,24(28)-trien-3beta-ol + NADPH => 4alpha-methylfecosterol + NADP+
Compartment: cytosol
Catalyst: Delta(14)-sterol reductase, Delta14-sterol reductase activity (EC 1.3.1.70)
Where:
  Delta(14)-sterol reductase = any of GSCOC_T00043058001, Homologues of delta14-sterol reductase (LOC_OS09G39220.1)
  Homologues of delta14-sterol reductase (LOC_OS09G39220.1) = any of GSCOC_T00043059001, GSCOC_T00043058001
Leads to: step 6

Step 6. 4alpha-methylfecosterol->24-methylenelophenol
4alpha-methylfecosterol => 24-methylenelophenol
Compartment: cytosol
Catalyst: GSCOC_T00016499001, cholestenol delta-isomerase activity (EC 5.3.3.5)
Where:
  24-methylenelophenol = 24-methylidenelophenol

Step 7. 5-dehydro episterol+NADPH->24-methylenecholesterol+NADP+
5-dehydro episterol + NADPH => 24-methylenecholesterol + NADP+
Compartment: cytosol
Catalyst: GSCOC_T00021617001, 7-dehydrocholesterol reductase activity (EC 1.3.1.21)

Genes (8): GSCOC_T00013343001, GSCOC_T00016499001, GSCOC_T00021617001, GSCOC_T00025211001, GSCOC_T00031761001, GSCOC_T00040517001, GSCOC_T00043058001, GSCOC_T00043059001